One subsystem of Gut microbiome atlas model msp_0822, a genome-scale metabolic model of unclassified Oscillospiraceae (metagenomic species pangenome msp_0822): 4 reactions.
The model file names no subsystems; reactions are grouped by the subsystem or pathway that their identifiers have in BiGG, VMH, KEGG or MetaCyc, so a group may be only a fragment of its pathway.

- H2O + LacCer -> beta D-Galactose + Glucocerebroside in the cytosol. beta-D-Galactosyl-1,4-beta-D-glucosylceramide galactohydrolase (EC 3.2.1.23), no gene assigned.
- H2O + Glucocerebroside -> D-Glucose + Ceramide in the cytosol. D-Glucosyl-N-acylsphingosine glucohydrolase (EC 3.2.1.45), no gene assigned.
- H2O + Sphinganine 1-phosphate -> Phosphate + H+ + Sphinganine in the cytosol. 3-sn-phosphatidate phosphohydrolase (EC 3.1.3.4, 3.1.3.-), no gene assigned.
- H2O + LacCer -> Galactose + Glucocerebroside in the cytosol. beta-D-Galactosyl-1,4-beta-D-glucosylceramide galactohydrolase (EC 3.2.1.23), no gene assigned.

Subsystem: Sphingolipid metabolism